UMP biosynthesis via de novo pathway in Thauera phenylacetica B4P

Class: Pyrimidine metabolism. Proteins placed by automatic annotation (unreviewed entries).

Sub-pathway: (S)-dihydroorotate from bicarbonate
Step 1 of 3: carbamoyl-phosphate synthase (glutamine-hydrolyzing) (EC 6.3.5.5); glutaminase (EC 3.5.1.2). Genes: carA (C667_19445, N6ZM38)
  hydrogencarbonate + L-glutamine + 2 ATP + H2O = carbamoyl phosphate + L-glutamate + 2 ADP + phosphate + 2 H(+) [RHEA:18633]
  L-glutamine + H2O = L-glutamate + NH4(+) [RHEA:15889]
Step 1 of 3: carbamoyl-phosphate synthase (glutamine-hydrolyzing) (EC 6.3.5.5); carbamoyl-phosphate synthase (ammonia) (EC 6.3.4.16). Genes: carB (C667_19440, N6ZLC3)
  hydrogencarbonate + L-glutamine + 2 ATP + H2O = carbamoyl phosphate + L-glutamate + 2 ADP + phosphate + 2 H(+) [RHEA:18633]
  hydrogencarbonate + NH4(+) + 2 ATP = carbamoyl phosphate + 2 ADP + phosphate + 2 H(+) [RHEA:18029]
Step 2 of 3: aspartate carbamoyltransferase (EC 2.1.3.2). Genes: pyrB (C667_09870, N6ZYM7)
  carbamoyl phosphate + L-aspartate = N-carbamoyl-L-aspartate + phosphate + H(+) [RHEA:20013]
Step 3 of 3: dihydroorotase (EC 3.5.2.3). Genes: pyrC (C667_21159, N6ZKD4)
  (S)-dihydroorotate + H2O = N-carbamoyl-L-aspartate + H(+) [RHEA:24296]

Sub-pathway: orotate from (S)-dihydroorotate (quinone route)
Step 1 of 1: dihydroorotate dehydrogenase (quinone) (EC 1.3.5.2). Genes: pyrD (C667_12648, N6YYM3)
  (S)-dihydroorotate + a quinone = orotate + a quinol [RHEA:30187]

Sub-pathway: UMP from orotate
Step 1 of 2: orotate phosphoribosyltransferase (EC 2.4.2.10). Genes: pyrE (C667_11734, N6ZXN1)
  orotidine 5'-phosphate + diphosphate = orotate + 5-phospho-alpha-D-ribose 1-diphosphate [RHEA:10380]
Step 2 of 2: orotidine-5'-phosphate decarboxylase (EC 4.1.1.23). Genes: pyrF (C667_14824, N6YPR3)
  orotidine 5'-phosphate + H(+) = UMP + CO2 [RHEA:11596]
